Pathway: beta-Lactam resistance - Leptospira interrogans serovar Copenhageni
KEGG pathway lic01501
Organism: Leptospira interrogans serovar Copenhageni (Prokaryotes > Bacteria > Spirochaetota > Leptospira)
Projected from a reference pathway through KEGG orthologs, so not all of it need apply to this organism.
Class: Human Diseases > Drug resistance: antimicrobial

[Interactions and regulation (reference wiring, genes placed by orthology)]
beta-Lactam antibiotics inhibits pbp1a/LIC_12620 [mrcA], LIC_11261 [mrdA] and pbpB.

[Genes]
LIC_11413: beta-N-acetylhexosaminidase [K01207; EC 3.2.1.52]
pbpB (LIC_10528): penicillin-binding protein 3 [K03587; EC 3.4.16.4]
pbp1a (LIC_12477): Pbp1A [K05366; EC 2.4.99.28, 3.4.16.4]
LIC_12620: penicillin-binding protein 1A [K05366; EC 2.4.99.28, 3.4.16.4]
LIC_11261: penicillin-binding protein 2 [K05515; EC 3.4.16.4]
